Propanoyl-CoA degradation in Sphingomonas palmae

Class: Metabolic intermediate metabolism. Proteins placed by automatic annotation (unreviewed entries).

Sub-pathway: succinyl-CoA from propanoyl-CoA
Step 1 of 3: propionyl-CoA carboxylase (EC 6.4.1.3). Genes: SAMN05216382_1460 (A0A1H7MDR0)
  propanoyl-CoA + hydrogencarbonate + ATP = (S)-methylmalonyl-CoA + ADP + phosphate + H(+) [RHEA:23720]
